Organism: Methylibium petroleiphilum PM1. Proteins placed by automatic annotation (unreviewed entries).

Sub-pathway: CTP from UDP
Step 2 of 2: CTP synthase (glutamine hydrolyzing) (EC 6.3.4.2). Genes: pyrG (Mpe_A2845, A2SJR0), pyrG (Mpe_B0218, A2SN54)
  UTP + L-glutamine + ATP + H2O = CTP + L-glutamate + ADP + phosphate + 2 H(+) [RHEA:26426]
  L-glutamine + H2O = L-glutamate + NH4(+) [RHEA:15889]
  UTP + NH4(+) + ATP = CTP + ADP + phosphate + 2 H(+) [RHEA:16597]

Pathway: CTP biosynthesis via de novo pathway (pyrimidine metabolism) in Methylibium petroleiphilum PM1.
